# Nitrogen metabolism - Aphanizomenon flos-aquae
KEGG pathway aflo00910
Organism: Aphanizomenon flos-aquae (Prokaryotes > Bacteria > Cyanobacteriota > Aphanizomenon)
Genes are placed on KEGG's reference pathway by orthology. The organism may not use every step.
Only part of this genome's gene assignments is listed here.
Class: Metabolism > Energy metabolism

Assimilatory nitrate reduction, nitrate => ammonia (module M00531, complete in this genome)
1. Nitrate => Nitrite. Nitrite + H2O + 2 Oxidized ferredoxin <=> Nitrate + 2 Reduced ferredoxin (R00791, EC 1.7.7.2). Catalysed by ferredoxin-nitrate reductase: HEQ12_06075.
2. Nitrite => Ammonia. Ammonia + 2 H2O + 6 Oxidized ferredoxin <=> Nitrite + 6 Reduced ferredoxin + 6 H+ (R00790, EC 1.7.7.1). Catalysed by ferredoxin-nitrite reductase: cobG (HEQ12_03085), HEQ12_06085.

Further reactions
* Nitrogen => Ammonia. 16 ATP + Nitrogen + 8 Reduced ferredoxin + 8 H+ + 16 H2O <=> 16 Orthophosphate + 16 ADP + 8 Oxidized ferredoxin + 2 Ammonia + Hydrogen (R05185, EC 1.18.6.1). Catalysed by nitrogenase molybdenum-iron protein alpha chain: nifD (HEQ12_09485); nitrogenase iron protein NifH: HEQ12_09430; nitrogenase molybdenum-iron protein beta chain: nifK (HEQ12_09640).
* Ammonia => L-Glutamine. ATP + L-Glutamate + Ammonia <=> ADP + Orthophosphate + L-Glutamine (R00253, EC 6.3.1.2). Catalysed by glutamine synthetase: glnA (HEQ12_11430).
* L-Glutamine => L-Glutamate. 2 L-Glutamate + 2 Oxidized ferredoxin <=> L-Glutamine + 2-Oxoglutarate + 2 Reduced ferredoxin + 2 H+ (R00021, EC 1.4.7.1). Catalysed by glutamate synthase (ferredoxin): HEQ12_18625.
* L-Glutamate <=> Ammonia. L-Glutamate + NAD+ + H2O <=> 2-Oxoglutarate + Ammonia + NADH + H+ (R00243, EC 1.4.1.3). Catalysed by glutamate dehydrogenase (NAD(P)+): HEQ12_00805.
* L-Glutamate <=> Ammonia. L-Glutamate + NADP+ + H2O <=> 2-Oxoglutarate + Ammonia + NADPH + H+ (R00248, EC 1.4.1.3). Catalysed by glutamate dehydrogenase (NAD(P)+): HEQ12_00805.

Other genes on the map
* HEQ12_06080: NarK family nitrate/nitrite MFS transporter [K02575]
* HEQ12_07185: ABC transporter substrate-binding protein [K15576]
* ntrB (HEQ12_07190): nitrate ABC transporter permease [K15577]
* HEQ12_07180: ATP-binding cassette domain-containing protein [K15578; EC 7.3.2.4]

Modules complete in this genome
* Assimilatory nitrate reduction, nitrate => ammonia (M00531)
* Nitrogen fixation, nitrogen => ammonia (M00175)
